UDP-alpha-D-xylose biosynthesis in Spirobacillus cienkowskii

Class: Nucleotide-sugar biosynthesis. Proteins placed by automatic annotation (unreviewed entries).

Other members. Genes: DCC88_12120 (A0A369KKB4)
